Glycerol degradation via glycerol kinase pathway in Nonomuraea montanisoli

Class: Polyol metabolism. Proteins placed by automatic annotation (unreviewed entries).

Sub-pathway: sn-glycerol 3-phosphate from glycerol
Step 1 of 1: glycerol kinase (EC 2.7.1.30). Genes: glpK (HTZ77_14610, A0A7Y6I6L7), glpK (HTZ77_14595, A0A7Y6I6N4)
  glycerol + ATP = sn-glycerol 3-phosphate + ADP + H(+) [RHEA:21644]
